CDP-diacylglycerol biosynthesis in Algoriella xinjiangensis

Class: Phospholipid metabolism. Proteins placed by automatic annotation (unreviewed entries).

Sub-pathway: CDP-diacylglycerol from sn-glycerol 3-phosphate
Step 3 of 3: phosphatidate cytidylyltransferase (EC 2.7.7.41). Genes: SAMN05421738_102109 (A0A1I4T9K5)
  a 1,2-diacyl-sn-glycero-3-phosphate + CTP + H(+) = a CDP-1,2-diacyl-sn-glycerol + diphosphate [RHEA:16229]
